Organism: Vibrio nereis. Proteins placed by automatic annotation (unreviewed entries).

Sub-pathway: formate from pyruvate
Step 1 of 1: formate C-acetyltransferase (EC 2.3.1.54). Genes: AKJ17_09950 (A0A0M0HNH6)
  formate + acetyl-CoA = pyruvate + CoA [RHEA:11844]

Pathway: pyruvate fermentation (fermentation) in Vibrio nereis.
